Prephenate biosynthesis in Caballeronia sordidicola

Class: Metabolic intermediate biosynthesis. Proteins placed by automatic annotation (unreviewed entries).

Sub-pathway: prephenate from chorismate
Step 1 of 1: chorismate mutase (EC 5.4.99.5). Genes: AWB64_00649 (A0A158F1N0), AWB64_01385 (A0A158FJR2), PAMC26510_17560 (A0A242MRZ6)
  chorismate = prephenate [RHEA:13897]
Step 1 of 1: chorismate mutase (EC 5.4.99.5); prephenate dehydratase (EC 4.2.1.51). Genes: AWB64_02935 (A0A158GIR9), BSU04_27685 (A0A226WWR0), PAMC26510_18330 (A0A242MPI1)
  chorismate = prephenate [RHEA:13897]
  prephenate + H(+) = 3-phenylpyruvate + CO2 + H2O [RHEA:21648]

Not placed at a step:
Other members. Genes: BSU04_44670 (A0A226WM46)
